A KEGG organism pathway
Organism: Stegodyphus dumicola (Eukaryotes > Animals > other Arthropods > Chelicerates)
Genes are placed on KEGG's reference pathway by orthology. The organism may not use every step.

Reactions
Thiamin monophosphate => Thiamine. Thiamin monophosphate + H2O <=> Thiamine + Orthophosphate (R02135, EC 3.1.3.1, 3.1.3.2). Catalysed by alkaline phosphatase: 118189736, 118191373, 118185828, 118197207, 118186637; low molecular weight phosphotyrosine protein phosphatase: 118194096.
Thiamine => Thiamin diphosphate. ATP + Thiamine <=> AMP + Thiamin diphosphate (R00619, EC 2.7.6.2). Catalysed by thiamine pyrophosphokinase: 118194212.
Thiamin diphosphate => Thiamin monophosphate. Thiamin diphosphate + H2O <=> Thiamin monophosphate + Orthophosphate (R00615, EC 3.6.1.15). Catalysed by nucleoside-triphosphatase: 118199688.
Thiamin diphosphate => Thiamin triphosphate. Thiamin diphosphate + ADP <=> Thiamin triphosphate + AMP (R11319, EC 2.7.4.3). Catalysed by adenylate kinase: 118197666, Ak1 (118186412), 118198417.
[Enzyme]-cysteine + L-Cysteine => [Enzyme]-S-sulfanylcysteine. [Enzyme]-cysteine + L-Cysteine <=> [Enzyme]-S-sulfanylcysteine + L-Alanine (R07460, EC 2.8.1.7). Catalysed by cysteine desulfurase: Nfs1 (118195062).

The pathway described above: Thiamine metabolism - Stegodyphus dumicola
KEGG pathway sdm00730
Class: Metabolism > Metabolism of cofactors and vitamins
